A KEGG organism pathway
Organism: Echinicola soli (Prokaryotes > Bacteria > Bacteroidota > Echinicola)
Projected from a reference pathway through KEGG orthologs, so not all of it need apply to this organism.

Reactions
(S)-3-Hydroxyhexadecanoyl-CoA <=> 3-Oxopalmitoyl-CoA. (S)-3-Hydroxyhexadecanoyl-CoA + NAD+ <=> 3-Oxopalmitoyl-CoA + NADH + H+ (R04737, EC 1.1.1.35). Catalysed by 3-hydroxyacyl-CoA dehydrogenase: FKX85_05165.
3-Oxopalmitoyl-CoA <=> Tetradecanoyl-CoA + Acetyl-CoA. Tetradecanoyl-CoA + Acetyl-CoA <=> CoA + 3-Oxopalmitoyl-CoA (R03991, EC 2.3.1.16). Catalysed by acetyl-CoA acyltransferase: FKX85_05175.
(S)-3-Hydroxytetradecanoyl-CoA <=> 3-Oxotetradecanoyl-CoA. (S)-3-Hydroxytetradecanoyl-CoA + NAD+ <=> 3-Oxotetradecanoyl-CoA + NADH (R04739, EC 1.1.1.35). Catalysed by 3-hydroxyacyl-CoA dehydrogenase: FKX85_05165.
3-Oxotetradecanoyl-CoA <=> Lauroyl-CoA + Acetyl-CoA. Lauroyl-CoA + Acetyl-CoA <=> CoA + 3-Oxotetradecanoyl-CoA (R03858, EC 2.3.1.16). Catalysed by acetyl-CoA acyltransferase: FKX85_05175.
(S)-3-Hydroxydodecanoyl-CoA <=> 3-Oxododecanoyl-CoA. (S)-3-Hydroxydodecanoyl-CoA + NAD+ <=> 3-Oxododecanoyl-CoA + NADH + H+ (R04741, EC 1.1.1.35). Catalysed by 3-hydroxyacyl-CoA dehydrogenase: FKX85_05165.
3-Oxododecanoyl-CoA <=> Decanoyl-CoA + Acetyl-CoA. Decanoyl-CoA + Acetyl-CoA <=> CoA + 3-Oxododecanoyl-CoA (R04742, EC 2.3.1.16). Catalysed by acetyl-CoA acyltransferase: FKX85_05175.
(S)-Hydroxydecanoyl-CoA <=> 3-Oxodecanoyl-CoA. (S)-Hydroxydecanoyl-CoA + NAD+ <=> 3-Oxodecanoyl-CoA + NADH + H+ (R04743, EC 1.1.1.35). Catalysed by 3-hydroxyacyl-CoA dehydrogenase: FKX85_05165.
3-Oxodecanoyl-CoA <=> Octanoyl-CoA + Acetyl-CoA. Octanoyl-CoA + Acetyl-CoA <=> CoA + 3-Oxodecanoyl-CoA (R03778, EC 2.3.1.16). Catalysed by acetyl-CoA acyltransferase: FKX85_05175.
(S)-3-Hydroxyoctanoyl-CoA <=> 3-Oxooctanoyl-CoA. (S)-3-Hydroxyoctanoyl-CoA + NAD+ <=> 3-Oxooctanoyl-CoA + NADH + H+ (R04745, EC 1.1.1.35). Catalysed by 3-hydroxyacyl-CoA dehydrogenase: FKX85_05165.
3-Oxooctanoyl-CoA <=> Hexanoyl-CoA + Acetyl-CoA. Hexanoyl-CoA + Acetyl-CoA <=> CoA + 3-Oxooctanoyl-CoA (R04747, EC 2.3.1.16). Catalysed by acetyl-CoA acyltransferase: FKX85_05175.
(S)-Hydroxyhexanoyl-CoA <=> 3-Oxohexanoyl-CoA. (S)-Hydroxyhexanoyl-CoA + NAD+ <=> 3-Oxohexanoyl-CoA + NADH + H+ (R04748, EC 1.1.1.35). Catalysed by 3-hydroxyacyl-CoA dehydrogenase: FKX85_05165.
3-Oxohexanoyl-CoA <=> Butanoyl-CoA + Acetyl-CoA. Acetyl-CoA + Butanoyl-CoA <=> CoA + 3-Oxohexanoyl-CoA (R01177, EC 2.3.1.16, 2.3.1.9). Catalysed by acetyl-CoA C-acetyltransferase: FKX85_17450, FKX85_05710; acetyl-CoA acyltransferase: FKX85_05175.
(S)-3-Hydroxybutanoyl-CoA <=> Acetoacetyl-CoA. (S)-3-Hydroxybutanoyl-CoA + NAD+ <=> Acetoacetyl-CoA + NADH + H+ (R01975, EC 1.1.1.35). Catalysed by 3-hydroxyacyl-CoA dehydrogenase: FKX85_05165.
Acetoacetyl-CoA <=> Acetyl-CoA. 2 Acetyl-CoA <=> CoA + Acetoacetyl-CoA (R00238, EC 2.3.1.16, 2.3.1.9). Catalysed by acetyl-CoA C-acetyltransferase: FKX85_17450, FKX85_05710; acetyl-CoA acyltransferase: FKX85_05175.
Hexadecanoic acid <=> Palmitoyl-CoA. ATP + Hexadecanoic acid + CoA <=> AMP + Palmitoyl-CoA + Diphosphate (R01280, EC 6.2.1.3). Catalysed by long-chain-fatty-acid---CoA ligase: FKX85_12320.
Glutaryl-CoA => Crotonoyl-CoA. Glutaryl-CoA + FAD <=> FADH2 + Crotonoyl-CoA + CO2 (R02487, EC 1.3.8.6). Catalysed by glutaryl-CoA dehydrogenase: FKX85_03310, FKX85_14135.
Aldehyde <=> Fatty acid. Aldehyde + NAD+ + H2O <=> Fatty acid + NADH + H+ (R00631, EC 1.2.1.3). Catalysed by aldehyde dehydrogenase (NAD+): FKX85_07145.

Compounds on the reference map, across all species
CoA; Acetyl-CoA; Aldehyde; Butanoyl-CoA; Palmitoyl-CoA; Fatty acid; Primary alcohol; Acyl-carrier protein; Hexadecanoic acid; Acetoacetyl-CoA; Reduced rubredoxin; Oxidized rubredoxin; Glutarate; Hexadecanal; Glutaryl-CoA; Long-chain fatty acid; 1-Hexadecanol; Crotonoyl-CoA; (S)-3-Hydroxybutanoyl-CoA; Alkane; Lauroyl-CoA; Octanoyl-CoA; Tetradecanoyl-CoA; L-Palmitoylcarnitine; 2-trans-Dodecenoyl-CoA; omega-Hydroxy fatty acid; (R)-3-Hydroxybutanoyl-CoA; alpha-Hydroxy fatty acid; (S)-3-Hydroxyhexadecanoyl-CoA; 3-Oxopalmitoyl-CoA; (S)-3-Hydroxytetradecanoyl-CoA; 3-Oxotetradecanoyl-CoA; (S)-3-Hydroxydodecanoyl-CoA; 3-Oxododecanoyl-CoA; (S)-Hydroxydecanoyl-CoA; 3-Oxodecanoyl-CoA; (S)-3-Hydroxyoctanoyl-CoA; 3-Oxooctanoyl-CoA; (S)-Hydroxyhexanoyl-CoA; 3-Oxohexanoyl-CoA; Hexanoyl-CoA; trans-Hex-2-enoyl-CoA; trans-Hexadec-2-enoyl-CoA; trans-Tetradec-2-enoyl-CoA; Decanoyl-CoA; trans-Dec-2-enoyl-CoA; trans-Oct-2-enoyl-CoA; trans,cis-Lauro-2,6-dienoyl-CoA; cis,cis-3,6-Dodecadienoyl-CoA; Long-chain acyl-[acyl-carrier protein]

Name of this pathway: Fatty acid degradation - Echinicola soli
KEGG pathway echi00071
Class: Metabolism > Lipid metabolism

Modules complete in this genome
beta-Oxidation, acyl-CoA synthesis (M00086)

Related pathways
Citrate cycle (TCA cycle); Fatty acid biosynthesis; Glycerolipid metabolism; Glyoxylate and dicarboxylate metabolism; Butanoate metabolism
